One subsystem of phaeogem Pelvetia canaliculata, a genome-scale metabolic model of Pelvetia canaliculata: 6 reactions and 29 genes.

1. L-Alanine:2-oxoglutarate aminotransferase
   2-oxoglutarate + L-alanine ⇌ L-glutamate + pyruvate  (cytosol)
   Genes: (P_canaliculata_contig417_16142_1) or (P_canaliculata_contig3043_13639_1) or (P_canaliculata_contig1006_128_1 and P_canaliculata_contig3043_13639_1) or (P_canaliculata_contig54976_18464_1) or (P_canaliculata_contig83_22070_1)

2. L-Aspartate:2-oxoglutarate aminotransferase
   L-aspartate + 2-oxoglutarate ⇌ oxaloacetate + L-glutamate  (cytosol)
   Genes: (P_canaliculata_contig34373_14586_1) or (P_canaliculata_contig222_10893_1) or (P_canaliculata_contig6908_20380_1) or (P_canaliculata_contig153824_6757_1) or (P_canaliculata_contig37_15166_1)

3. phosphoenolpyruvate carboxykinase
   oxaloacetate + GTP ⇌ CO2 + phosphoenolpyruvate + GDP  (cytosol)
   Genes: (P_canaliculata_contig11949_2503_1) or (P_canaliculata_contig806_21792_1) or (P_canaliculata_contig59_19074_1 and P_canaliculata_contig11949_2503_1) or (P_canaliculata_contig59_19074_1) or (P_canaliculata_contig14354_5593_1)

4. ATP:pyruvate O2-phosphotransferase
   H+ + phosphoenolpyruvate + ADP → pyruvate + ATP  (cytosol)
   Genes: (P_canaliculata_contig2138_10595_1) or (P_canaliculata_contig114363_1843_1) or (P_canaliculata_contig28343_13024_1) or (P_canaliculata_contig11070_1409_1) or (P_canaliculata_contig114363_1843_1 and P_canaliculata_contig12397_3130_1) or (P_canaliculata_contig40315_15857_1) or (P_canaliculata_contig1101_1326_1)

5. phosphoenolpyruvate carboxykinase
   oxaloacetate + ITP ⇌ CO2 + phosphoenolpyruvate + IDP  (cytosol)
   Genes: (P_canaliculata_contig11949_2503_1) or (P_canaliculata_contig806_21792_1) or (P_canaliculata_contig59_19074_1) or (P_canaliculata_contig59_19074_1 and P_canaliculata_contig11949_2503_1) or (P_canaliculata_contig14354_5593_1)

6. (S)-malate:NAD+ oxidoreductase
   (S)-malate + NAD+ ⇌ oxaloacetate + NADH + H+  (cytosol)
   Genes: (P_canaliculata_contig17888_9050_1) or (P_canaliculata_contig53625_18258_1) or (P_canaliculata_contig2_10018_1 and P_canaliculata_contig22331_10948_1) or (P_canaliculata_contig28543_13074_1) or (P_canaliculata_contig35662_14854_1) or (P_canaliculata_contig18754_9437_1 and P_canaliculata_contig17888_9050_1) or (P_canaliculata_contig30_13511_1) or (P_canaliculata_contig53625_18258_1 and P_canaliculata_contig30_13511_1) or (P_canaliculata_contig35662_14854_1 and P_canaliculata_contig28543_13074_1)

Subsystem: anaerobic energy metabolism (invertebrates, cytosol)